Organism: Brevibacterium siliguriense. Proteins placed by automatic annotation (unreviewed entries).

Member: aconitate hydratase (EC 4.2.1.3). Genes: SAMN04489752_2015 (A0A1H1TCA1)
  citrate = D-threo-isocitrate [RHEA:10336]
Member: methylisocitrate lyase (EC 4.1.3.30). Genes: SAMN04489752_3136 (A0A1H1WZD2)
  (2S,3R)-3-hydroxybutane-1,2,3-tricarboxylate = pyruvate + succinate [RHEA:16809]
Member: 3-isopropylmalate dehydratase (EC 4.2.1.33). Genes: leuC (SAMN04489752_1659, A0A1H1RZY6)
  (2R,3S)-3-isopropylmalate = (2S)-2-isopropylmalate [RHEA:32287]

Pathway: propanoate degradation (organic acid metabolism) in Brevibacterium siliguriense.
